# Protein translocation > endoplasmic reticulum > co-translational insertion system > Sec61 subcomplex > subunit beta

Organism: Zoysia japonica ssp. nagirizaki
Source: MapMan bin assignment (PLAZA 5.0)

Genes assigned to this bin (1):
- Zjn_sc00031.1.g00120.1.sm.mk

Identifier: 23.3.1.3.2
Parent bin: Protein translocation > endoplasmic reticulum > co-translational insertion system > Sec61 subcomplex
